Pathway: SNARE interactions in vesicular transport - Dermacentor silvarum
KEGG pathway dsv04130
Organism: Dermacentor silvarum (Eukaryotes > Animals > other Arthropods > Chelicerates)
Derived from the reference map by orthology, which does not show that the pathway is active here.
Class: Genetic Information Processing > Folding, sorting and degradation

[Interactions and regulation (reference wiring, genes placed by orthology)]
119446626 [VAMP2]/119446628 [VAMP2] activates 119446047 [STX1A]/119446178 [STX1A].
119436452 [VAMP4] activates 119446047 [STX1A]/119446178 [STX1A].
119436452 [VAMP4] activates the complex of 119436015 [STX16]/119436021 [STX16] + 119437199 [STX6] + Vti1a/Vti1b.
Ykt6 activates the complex of Vti1a/Vti1b + 119441949 [STX8].
119433521 [BET1]/119433841 [BET1]/119449872 [BET1] activates the complex of Sec22 + Membrin + Syx5.
Sec22 activates the complex of Sec20 + 119442923 [USE1] + Syx18/119440328 [STX18].

[Genes]
119446047: syntaxin-like isoform X2 [K04560]
119446178: syntaxin-like [K04560]
119436015: syntaxin-16 [K08489]
119436021: LOW QUALITY PROTEIN: syntaxin-16-like [K08489]
Syx5 (119458723): syntaxin-5 [K08490]
Syx17 (119462896): syntaxin-17 [K08491]
119440328: syntaxin-18 [K08492]
Syx18 (119459190): syntaxin-18-like [K08492]
Vti1a (119437634): vesicle transport through interaction with t-SNAREs homolog 1A isoform X1 [K08493]
Vti1b (119449684): vesicle transport through interaction with t-SNAREs homolog 1B [K08493]
Membrin (119460784): Golgi SNAP receptor complex member 2 [K08496]
Sec20 (119458897): vesicle transport protein SEC20-like [K08497]
119437199: syntaxin-6-like isoform X1 [K08498]
119441949: LOW QUALITY PROTEIN: syntaxin-8-like [K08501]
119433521: BET1-like protein [K08504]
119433841: BET1 homolog [K08504]
119449872: LOW QUALITY PROTEIN: BET1 homolog [K08504]
119442923: vesicle transport protein USE1-like isoform X1 [K08507]
Snap29 (119446114): synaptosomal-associated protein 29 isoform X1 [K08509]
119446626: vesicle-associated membrane protein 3-like isoform X7 [K13504]
119446628: synaptobrevin-1-like [K13504]
119436452: vesicle-associated membrane protein 4-like [K08513]
119436326: vesicle-associated membrane protein 7-like [K08515]
Vamp7 (119465750): vesicle-associated membrane protein 7 [K08515]
Ykt6 (119460824): synaptobrevin homolog YKT6 [K08516]
Sec22 (119436827): vesicle-trafficking protein SEC22b-like [K08517]
